L-cysteine biosynthesis in Quadrisphaera granulorum

Class: Amino-acid biosynthesis. Proteins placed by automatic annotation (unreviewed entries).

Sub-pathway: L-cysteine from L-homocysteine and L-serine
Step 1 of 2: cystathionine beta-synthase (EC 4.2.1.22). Genes: BXY45_10180 (A0A316AE99)
  L-homocysteine + L-serine = L,L-cystathionine + H2O [RHEA:10112]

Sub-pathway: L-cysteine from L-serine
Step 1 of 2: serine O-acetyltransferase (EC 2.3.1.30). Genes: BXY45_10226 (A0A316AD54)
  L-serine + acetyl-CoA = O-acetyl-L-serine + CoA [RHEA:24560]
